Organism: Chenopodium quinoa
Source: MapMan bin assignment (MapMan store resource 546)

Genes assigned to this bin (2):
- aur62015967-ra
- aur62021173-ra

MapMan bin: RNA biosynthesis > RNA polymerase III-dependent transcription > TFIIIe transcription factor complex > component NRPC13/RPC82
Identifier: 15.4.5.1
Parent bin: RNA biosynthesis > RNA polymerase III-dependent transcription > TFIIIe transcription factor complex
